Ribosome - Serratia ureilytica
KEGG pathway suri03010
Organism: Serratia ureilytica (Prokaryotes > Bacteria > Enterobacteria > Serratia)
Genes are placed on KEGG's reference pathway by orthology. The organism may not use every step.
Class: Genetic Information Processing > Translation

Genes
- J0X03_00530: 16S ribosomal RNA [K01977]
- J0X03_01755: 16S ribosomal RNA [K01977]
- J0X03_04635: 16S ribosomal RNA [K01977]
- J0X03_19620: 16S ribosomal RNA [K01977]
- J0X03_22510: 16S ribosomal RNA [K01977]
- J0X03_22715: 16S ribosomal RNA [K01977]
- J0X03_24065: 16S ribosomal RNA [K01977]
- J0X03_00545: 23S ribosomal RNA [K01980]
- J0X03_01765: 23S ribosomal RNA [K01980]
- J0X03_04650: 23S ribosomal RNA [K01980]
- J0X03_19610: 23S ribosomal RNA [K01980]
- J0X03_22495: 23S ribosomal RNA [K01980]
- J0X03_22705: 23S ribosomal RNA [K01980]
- J0X03_24075: 23S ribosomal RNA [K01980]
- rrf (J0X03_00550): 5S ribosomal RNA [K01985]
- rrf (J0X03_01770): 5S ribosomal RNA [K01985]
- rrf (J0X03_01780): 5S ribosomal RNA [K01985]
- rrf (J0X03_04655): 5S ribosomal RNA [K01985]
- rrf (J0X03_19605): 5S ribosomal RNA [K01985]
- rrf (J0X03_22490): 5S ribosomal RNA [K01985]
- rrf (J0X03_22700): 5S ribosomal RNA [K01985]
- rrf (J0X03_24080): 5S ribosomal RNA [K01985]
- rpsA (J0X03_15240): 30S ribosomal protein S1 [K02945]
- rpsB (J0X03_04450): 30S ribosomal protein S2 [K02967]
- rpsC (J0X03_01580): 30S ribosomal protein S3 [K02982]
- rpsD (J0X03_01670): 30S ribosomal protein S4 [K02986]
- rpsE (J0X03_01635): 30S ribosomal protein S5 [K02988]
- rpsF (J0X03_22040): 30S ribosomal protein S6 [K02990]
- rpsG (J0X03_01520): 30S ribosomal protein S7 [K02992]
- rpsH (J0X03_01620): 30S ribosomal protein S8 [K02994]
- rpsI (J0X03_02545): 30S ribosomal protein S9 [K02996]
- rpsJ (J0X03_01545): 30S ribosomal protein S10 [K02946]
- rpsK (J0X03_01665): 30S ribosomal protein S11 [K02948]
- rpsL (J0X03_01515): 30S ribosomal protein S12 [K02950]
- rpsM (J0X03_01660): 30S ribosomal protein S13 [K02952]
- rpsN (J0X03_01615): 30S ribosomal protein S14 [K02954]
- rpsO (J0X03_21800): 30S ribosomal protein S15 [K02956]
- rpsP (J0X03_19805): 30S ribosomal protein S16 [K02959]
- rpsQ (J0X03_01595): 30S ribosomal protein S17 [K02961]
- rpsR (J0X03_22030): 30S ribosomal protein S18 [K02963]
- rpsS (J0X03_01570): 30S ribosomal protein S19 [K02965]
- rpsT (J0X03_20685): 30S ribosomal protein S20 [K02968]
- rpsU (J0X03_02810): 30S ribosomal protein S21 [K02970]
- rplA (J0X03_22630): 50S ribosomal protein L1 [K02863]
- rplB (J0X03_01565): 50S ribosomal protein L2 [K02886]
- rplC (J0X03_01550): 50S ribosomal protein L3 [K02906]
- rplD (J0X03_01555): 50S ribosomal protein L4 [K02926]
- rplE (J0X03_01610): 50S ribosomal protein L5 [K02931]
- rplF (J0X03_01625): 50S ribosomal protein L6 [K02933]
- rplI (J0X03_22025): 50S ribosomal protein L9 [K02939]
- rplJ (J0X03_22625): 50S ribosomal protein L10 [K02864]
- rplK (J0X03_22635): 50S ribosomal protein L11 [K02867]
- rplL (J0X03_22620): 50S ribosomal protein L7/L12 [K02935]
- rplM (J0X03_02540): 50S ribosomal protein L13 [K02871]
- rplN (J0X03_01600): 50S ribosomal protein L14 [K02874]
- rplO (J0X03_01645): 50S ribosomal protein L15 [K02876]
- rplP (J0X03_01585): 50S ribosomal protein L16 [K02878]
- rplQ (J0X03_01680): 50S ribosomal protein L17 [K02879]
- rplR (J0X03_01630): 50S ribosomal protein L18 [K02881]
- rplS (J0X03_19790): 50S ribosomal protein L19 [K02884]
- rplT (J0X03_13150): 50S ribosomal protein L20 [K02887]
- rplU (J0X03_21905): 50S ribosomal protein L21 [K02888]
- rplV (J0X03_01575): 50S ribosomal protein L22 [K02890]
- rplW (J0X03_01560): 50S ribosomal protein L23 [K02892]
- rplX (J0X03_01605): 50S ribosomal protein L24 [K02895]
- rplY (J0X03_07260): 50S ribosomal protein L25 [K02897]
- rpmA (J0X03_21900): 50S ribosomal protein L27 [K02899]
- rpmB (J0X03_00155): 50S ribosomal protein L28 [K02902]
- rpmC (J0X03_01590): 50S ribosomal protein L29 [K02904]
- rpmD (J0X03_01640): 50S ribosomal protein L30 [K02907]
- rpmE (J0X03_00425): 50S ribosomal protein L31 [K02909]
- J0X03_18510: type
- rpmF (J0X03_14430): 50S ribosomal protein L32 [K02911]
- rpmG (J0X03_00160): 50S ribosomal protein L33 [K02913]
- rpmH (J0X03_23815): 50S ribosomal protein L34 [K02914]
- rpmI (J0X03_13155): 50S ribosomal protein L35 [K02916]
- rpmJ (J0X03_01655): 50S ribosomal protein L36 [K02919]
- ykgO (J0X03_18515): type [K02919]
